Clusters of the STRING functional association network
Organism: Leptospira interrogans serovar Lai str. 56601

Mixed, incl. Beta-propeller repeat, and Domain of unknown function DUF1565: LA_0163, LA_0283, LA_0416, LA_0423, LA_0426, LA_0502, LA_0575, LA_0962, LA_1567, LA_1568, LA_1569, LA_1691, LA_2823, LA_2942, LA_3200b, LA_3276, LA_3331, LA_3394, LA_3834, LA_3903, LA_4135
Beta-propeller repeat, and Galactose oxidase, central domain superfamily: LA_0283, LA_0423, LA_0426, LA_0575, LA_0962, LA_1567, LA_1568, LA_1569, LA_1691, LA_2823, LA_2942, LA_3200b, LA_3276, LA_3331, LA_3834, LA_4135
Beta-propeller repeat, and Domain of unknown function DUF1554: LA_0283, LA_0423, LA_0426, LA_0962, LA_2823, LA_3276, LA_4135
Galactose oxidase, central domain superfamily, and Beta-propeller repeat: LA_0575, LA_1569, LA_2942, LA_3200b, LA_3331
Protein of unknown function (DUF1565), and Fatty acid desaturase: LA_0163, LA_0416, LA_0502, LA_3394, LA_3903
Mixed, incl. Fibronectin type III, and Mechanosensitive ion channel: LA_0992, LA_0993, LA_0994, LA_0995, LA_0996
Mixed, incl. Domain of unknown function DUF4139, and Von Willebrand factor, type A: LA_0696, LA_0697, LA_0699, LA_0700, LA_0701, LA_0703, LA_0983, LA_1980, LA_2751a, LA_2751, LA_3033, LA_3440, LA_3660, LA_4207, LA_4208, LA_4209
Mixed, incl. Chromatin remodeling, and ATPase, dynein-related, AAA domain: LA_0696, LA_0697, LA_0699, LA_0700, LA_0701, LA_0703
Ribosome biogenesis, and K Homology domain: rimP, nusA, infB, rbfA, truB
Domain of unknown function DUF4139, and NTF2-like domain superfamily: LA_0983, LA_3440, LA_3660, LA_4208, LA_4209
Mixed, incl. Imelysin, and LruC domain: LA_0322, LA_1761, LA_1762, LA_1763, LA_1764, LA_3468a, LA_3468, irpA, LA_3470, LA_3471, LA_3730, LA_3867
Mixed, incl. LruC domain, and Chitobiase/beta-hexosaminidase C-terminal domain: LA_0322, LA_1761, LA_1762, LA_1763, LA_1764, LA_3730, LA_3867
Imelysin, and Di-haem oxidoreductase, putative peroxidase: LA_3468a, LA_3468, irpA, LA_3470, LA_3471
Mixed, incl. Protein import, and Regulation of transport: LA_3067, LA_3068, LA_3069, LA_3071, LA_3072
Mostly uncharacterized, incl. YbhB/YbcL, and Chitinase II: LA_0050, LA_0530, LA_0823, LA_0916, LA_1474, LA_2031, LA_2474, LA_3646, LA_3648, LA_3649, LA_3793, LA_3794, LA_4312, LB_285, gltB
Mixed, incl. YbhB/YbcL, and Glutamate synthase domain: LA_1474, LA_3646, LA_3648, LA_3649, LB_285, gltB
Mixed, incl. Chitinase II, and Flagellar assembly protein A: LA_0050, LA_0530, LA_0916, LA_2031, LA_2474
Bacterial secretion system, and Protein of unknown function DUF1566: LA_0663, LA_0858, LA_0975, LA_1013, LA_2365, LA_2366, LA_2367, LA_2368, LA_2369, LA_2370, LA_2371, gspG, gspF, gspE, gspD, gspC, nlpD-5, LA_2378, LA_2379, LA_3360, LA_3361, LA_3362, LA_3669, LA_3672, LA_3729, LB_225, LB_226
Bacterial secretion system, and Subunit ChlI of Mg-chelatase: LA_2365, LA_2366, LA_2367, LA_2368, LA_2369, LA_2370, LA_2371, gspG, gspF, gspE, gspD, gspC, nlpD-5, LA_2378, LA_2379
Bacterial secretion system: LA_2367, LA_2368, LA_2369, LA_2370, LA_2371, gspG, gspF, gspE, gspD, gspC
Protein transport across the cell outer membrane, and Bacterial secretion system: gspG, gspF, gspE, gspD, gspC
ATP synthesis: atpC, atpD, atpG, atpA, atpH, atpF, atpE, atpB
Protein of unknown function DUF1566, and Poly-hydroxybutyrate metabolic process: LA_0663, LA_0858, LA_0975, LA_1013, LA_3360, LA_3361, LA_3362, LA_3669, LA_3672, LA_3729, LB_225, LB_226
Protein of unknown function DUF1566: LA_0858, LA_0975, LA_1013, LA_3729, LB_225, LB_226
Mixed, incl. Response to starvation, and NUDIX hydrolase, conserved site: LA_0297, LA_0298, cstA, LA_0300, LA_0301, LA_0302
Mostly uncharacterized, incl. Alpha/beta hydrolase, predicted, and Protein of unknown function DUF2804: LA_1412, LA_1413, LA_2034, LA_2035, LA_2036, LA_2272, LA_2273, LA_3102, LA_3833, LB_062, LB_063, LB_065, LB_066, ole1, LB_254
Mixed, incl. Protein of unknown function DUF2804, and Pore complex: LA_1412, LA_1413, LA_2272, LA_2273, LA_3102, LA_3833
Mixed, incl. Fatty acid desaturase, and Sugar (and other) transporter: LB_062, LB_063, LB_065, LB_066, ole1, LB_254
Mixed, incl. Protein transport, and TonB-dependent Receptor Plug Domain: LA_1118, LA_2241, LA_2242, LA_2316, LA_2318, exbD, tolQ, LA_2440, LA_2640a, LA_2640, LA_2641, LA_2642, LA_3148, LA_3149, LA_3150, LA_3239, lipL48, LA_3241, LA_3242, tolQ-2, LA_3245, exbD-2, LA_3247, LA_3258, LA_4267, exbD-3, LB_214, LB_257, LB_258, LB_276, LB_277, LB_278, LB_279, LB_280, tolQ-3, exbD-4, LB_283
Mixed, incl. Protein transport, and TonB-dependent Receptor Plug Domain: LA_1118, LA_2241, LA_2242, LA_2316, LA_2318, exbD, tolQ, LA_3148, LA_3149, LA_3150, LA_3239, lipL48, LA_3241, LA_3242, tolQ-2, LA_3245, exbD-2, LA_3247, LA_3258, LA_4267, exbD-3, LB_214, LB_257, LB_258, LB_276, LB_277, LB_278, LB_279, LB_280, tolQ-3, exbD-4, LB_283
Mixed, incl. Protein transport, and TonB, C-terminal: LA_2316, LA_2318, exbD, tolQ, tolQ-2, LA_3245, exbD-2, LA_3247, LA_3258, LA_4267, exbD-3, LB_214, LB_257, LB_258, LB_276, LB_277, LB_278, LB_279, LB_280, tolQ-3, exbD-4, LB_283
Biopolymer transport protein ExbD/TolR, and MotA/TolQ/ExbB proton channel: LA_2316, LA_2318, exbD, tolQ, tolQ-2, LA_3245, exbD-2, LA_3247, LA_3258, exbD-3, LB_214, tolQ-3, exbD-4, LB_283
Biopolymer transport protein ExbD/TolR, and MotA/TolQ/ExbB proton channel: LA_3258, exbD-3, LB_214, tolQ-3, exbD-4, LB_283
Mixed, incl. Siderophore transmembrane transporter activity, and Signal: LB_276, LB_277, LB_278, LB_279, LB_280
Mixed, incl. CarboxypepD_reg-like domain, and Cell envelope organization: LA_3148, LA_3149, LA_3150, LA_3239, lipL48, LA_3241, LA_3242
Mixed, incl. Iron ion transmembrane transport, and FMN binding: LA_2440, LA_2640a, LA_2640, LA_2641, LA_2642
Mixed, incl. Intramembrane metalloprotease PrsW, and Cupin domain: grs1, LA_1389, LA_1390, prmA, rbsK, LA_1503, LA_2892, LA_2894, LA_2899, LA_2900, nlpD-7
Intramembrane metalloprotease PrsW, and Carbohydrate/purine kinase, PfkB, conserved site: grs1, LA_1389, LA_1390, prmA, rbsK
Mixed, incl. Cupin domain, and rRNA 2-O-methylation: LA_2892, LA_2894, LA_2899, LA_2900, nlpD-7
Mixed, incl. DNA binding HTH domain, AraC-type, and Protein of unknown function DUF1761: LA_0538, LA_0603, LA_0773, LA_1014, LA_1069, LA_1072, LA_1073, LA_1372, LA_2412, LA_2798, LA_2815, LA_2816, LA_2817, LA_2818, LA_2824, LA_2862, LA_2863, LA_3078, LA_3133, LA_3600, LA_3914, LA_3986, LA_4030, LA_4269, LB_092, LB_103, LB_104, LB_130, LB_131, LB_228, LB_348
